Pentose phosphate pathway - Nautilia sp. PV-1
KEGG pathway nap00030
Organism: Nautilia sp. PV-1 (Prokaryotes > Bacteria > Campylobacterota > Nautilia)
Projected from a reference pathway through KEGG orthologs, so not all of it need apply to this organism.
Class: Metabolism > Carbohydrate metabolism

[Pentose phosphate pathway, non-oxidative phase, fructose-6P => ribose-5P (module M00007, complete in this genome)]
1) D-Fructose 6-phosphate + D-Glyceraldehyde 3-phosphate <=> D-Erythrose 4-phosphate + D-Xylulose 5-phosphate (R01067, EC 2.2.1.1). Catalysed by transketolase: tkt (C3L23_08700).
2) D-Erythrose 4-phosphate + D-Fructose 6-phosphate <=> Sedoheptulose 7-phosphate + D-Glyceraldehyde 3-phosphate. Sedoheptulose 7-phosphate + D-Glyceraldehyde 3-phosphate <=> D-Erythrose 4-phosphate + D-Fructose 6-phosphate (R08575, EC 2.2.1.2). Catalysed by transaldolase: C3L23_05680.
3) Sedoheptulose 7-phosphate + D-Glyceraldehyde 3-phosphate <=> D-Ribose 5-phosphate + D-Xylulose 5-phosphate (R01641, EC 2.2.1.1). Catalysed by transketolase: tkt.
4) D-Xylulose 5-phosphate <=> D-Ribulose 5-phosphate. D-Ribulose 5-phosphate <=> D-Xylulose 5-phosphate (R01529, EC 5.1.3.1). Catalysed by ribulose-phosphate 3-epimerase: rpe (C3L23_01155).
5) D-Ribulose 5-phosphate <=> D-Ribose 5-phosphate. D-Ribose 5-phosphate <=> D-Ribulose 5-phosphate (R01056, EC 5.3.1.6). Catalysed by ribose 5-phosphate isomerase B: rpiB (C3L23_06365).

[Pentose phosphate pathway (Pentose phosphate cycle) (module M00004, partly present)]
1) beta-D-Glucose 6-phosphate => D-Glucono-1,5-lactone 6-phosphate. Reaction R02736 or R10907. No gene is listed for this step.
2) D-Glucono-1,5-lactone 6-phosphate => 6-Phospho-D-gluconate. Reaction R02035. No gene is listed for this step.
3) 6-Phospho-D-gluconate => D-Ribulose 5-phosphate. Reaction R01528 or R10221. No gene is listed for this step.
4) D-Ribulose 5-phosphate <=> D-Xylulose 5-phosphate. Reaction R01529 (rpe), as in step 4 of module M00007.
5) From the product of step 3: D-Ribulose 5-phosphate <=> D-Ribose 5-phosphate. Reaction R01056 (rpiB), as in step 5 of module M00007.
6) D-Ribose 5-phosphate + D-Xylulose 5-phosphate <=> Sedoheptulose 7-phosphate + D-Glyceraldehyde 3-phosphate. Reaction R01641 (tkt), as in step 3 of module M00007.
7) Sedoheptulose 7-phosphate + D-Glyceraldehyde 3-phosphate <=> D-Erythrose 4-phosphate + D-Fructose 6-phosphate. Reaction R08575 (C3L23_05680), as in step 2 of module M00007.
8) D-Erythrose 4-phosphate + D-Xylulose 5-phosphate <=> D-Fructose 6-phosphate + D-Glyceraldehyde 3-phosphate. Reaction R01067 (tkt), as in step 1 of module M00007.
9) D-Fructose 6-phosphate <=> alpha-D-Glucose 6-phosphate. alpha-D-Glucose 6-phosphate <=> D-Fructose 6-phosphate (R13199, EC 5.3.1.9). Catalysed by glucose-6-phosphate isomerase: C3L23_03160.
10) alpha-D-Glucose 6-phosphate <=> beta-D-Glucose 6-phosphate (R02739, EC 5.3.1.9). Catalysed by glucose-6-phosphate isomerase: C3L23_03160.

[Formaldehyde assimilation, ribulose monophosphate pathway (module M00345, partly present)]
1) D-Ribulose 5-phosphate + Formaldehyde <=> D-arabino-Hex-3-ulose 6-phosphate. Reaction R05338. No gene is listed for this step.
2) D-arabino-Hex-3-ulose 6-phosphate <=> D-Fructose 6-phosphate. Reaction R05339. No gene is listed for this step.
3) D-Fructose 6-phosphate => D-Fructose 1,6-bisphosphate. ATP + D-Fructose 6-phosphate <=> ADP + D-Fructose 1,6-bisphosphate (R00756, EC 2.7.1.11). Catalysed by 6-phosphofructokinase 1: C3L23_04000.
4) D-Fructose 1,6-bisphosphate <=> D-Glyceraldehyde 3-phosphate. D-Fructose 1,6-bisphosphate <=> Glycerone phosphate + D-Glyceraldehyde 3-phosphate (R01068, EC 4.1.2.13). Catalysed by fructose-bisphosphate aldolase, class II: C3L23_03250; fructose-bisphosphate aldolase / 6-deoxy-5-ketofructose 1-phosphate synthase: C3L23_03955.

[Further reactions]
* D-Ribose 5-phosphate <=> 5-Phospho-alpha-D-ribose 1-diphosphate. ATP + D-Ribose 5-phosphate <=> AMP + 5-Phospho-alpha-D-ribose 1-diphosphate (R01049, EC 2.7.6.1). Catalysed by ribose-phosphate pyrophosphokinase: C3L23_01730.
* D-Fructose 1,6-bisphosphate => D-Fructose 6-phosphate. D-Fructose 1,6-bisphosphate + H2O <=> D-Fructose 6-phosphate + Orthophosphate (R00762, EC 3.1.3.11). Catalysed by fructose-1,6-bisphosphatase I: C3L23_06550.
* alpha-D-Glucose 6-phosphate <=> beta-D-Fructose 6-phosphate (R02740, EC 5.3.1.9). Catalysed by glucose-6-phosphate isomerase: C3L23_03160.
* alpha-D-Ribose 1-phosphate <=> D-Ribose 5-phosphate (R01057, EC 5.4.2.2). Catalysed by phosphomannomutase / phosphoglucomutase: C3L23_06530.

[Modules complete in this genome]
* PRPP biosynthesis, ribose-5P => PRPP (M00005)
* Pentose phosphate pathway, non-oxidative phase, fructose-6P => ribose-5P (M00007)
